MapMan bin: Solute transport > carrier-mediated transport > MFS superfamily > DHA-1 family > metal chelator transporter (ZIF/TOM)
Species: Brassica napus
Database: MapMan bin assignment (PLAZA 5.0)
Identifier: 24.2.2.2.1
Parent bin: Solute transport > carrier-mediated transport > MFS superfamily > DHA-1 family

Genes assigned to this bin (11):
A02p02150 A03p06160 A08p13110 A10p24580 C02p06410 C03p07170 C09p62560 C09p62640 C09p63330 C09p63340 C09p63410
